Protein homeostasis > proteolysis > metallopeptidase activities > FtsH endopeptidase activities > FtsH mitochondrial protease complexes > FtsH3/10 matrix-AAA protease heterodimers > component Fts3/10
Digitaria exilis, MapMan bin assignment (PLAZA 5.0)

Identifier: 19.4.5.8.1.2.1
Parent bin: Protein homeostasis > proteolysis > metallopeptidase activities > FtsH endopeptidase activities > FtsH mitochondrial protease complexes > FtsH3/10 matrix-AAA protease heterodimers

Genes assigned to this bin (4):
Dexi5B01G0032400, Dexi3A01G0021840, Dexi3B01G0022460, Dexi5A01G0032260
